Organism: Beta vulgaris subsp. vulgaris
Source: SugarbeetCyc enzyme list, placed on PMN pathways by enzyme name (computationally predicted pathway/genome database)

Reactions in order:
1. ATP + 5-phospho-α-D-ribose 1-diphosphate <=> 1-(5-phospho-β-D-ribosyl)-ATP + diphosphate (EC 2.4.2.17)
   enzyme: ATP phosphoribosyltransferase, encoded by BV6_143630_EESW
2. 1-(5-phospho-β-D-ribosyl)-ATP + H2O => 1-(5-phospho-β-D-ribosyl)-AMP + diphosphate + H+ (EC 3.6.1.31)
   enzyme: phosphoribosyl-ATP pyrophosphatase, encoded by BV5_114450_FJQU
3. 1-(5-phospho-β-D-ribosyl)-AMP + H2O => 1-(5-phospho-β-D-ribosyl)-5-[(5-phosphoribosylamino)methylideneamino]imidazole-4-carboxamide (EC 3.5.4.19)
   enzyme: phosphoribosyl-AMP cyclohydrolase, encoded by BV5_114450_FJQU
4. 1-(5-phospho-β-D-ribosyl)-5-[(5-phosphoribosylamino)methylideneamino]imidazole-4-carboxamide => phosphoribulosylformimino-AICAR-phosphate (EC 5.3.1.16)
   enzyme: 1-(5-phosphoribosyl)-5-[(5-phosphoribosylamino)methylideneamino]imidazole-4-carboxamide isomerase, encoded by BV8_187490_PAWM
5. phosphoribulosylformimino-AICAR-phosphate + L-glutamine => H+ + L-glutamate + D-erythro-1-(imidazol-4-yl)-glycerol 3-phosphate + 5-amino-1-(5-phospho-D-ribosyl)imidazole-4-carboxamide (EC 4.3.2.10)
   enzyme: imidazole glycerol phosphate synthase, encoded by BV1_012490_RXMF
6. D-erythro-1-(imidazol-4-yl)-glycerol 3-phosphate => 3-(imidazol-4-yl)-2-oxopropyl phosphate + H2O (EC 4.2.1.19)
   enzyme: imidazoleglycerol-phosphate dehydratase, encoded by BV1_010010_ZQAP
7. 3-(imidazol-4-yl)-2-oxopropyl phosphate + L-glutamate <=> L-histidinol phosphate + 2-oxoglutarate (EC 2.6.1.9)
   enzyme: histidinol-phosphate aminotransferase, encoded by BV1_000940_RDQX
8. L-histidinol phosphate + H2O => histidinol + phosphate (EC 3.1.3.15; location: periplasm (sensu Gram-negative Bacteria), cytosol)
   enzyme: histidinol-phosphatase, encoded by BV9_217040_NMTF, BV4_097150_XTNP
9. histidinol + NAD+ <=> H+ + histidinal + NADH (EC 1.1.1.23)
   enzyme: histidinol dehydrogenase, encoded by BV1_001220_NYWA
10. histidinal + NAD+ + H2O => 2 H+ + L-histidine + NADH (EC 1.1.1.23)
   enzyme: histidinal dehydrogenase, encoded by BV1_001220_NYWA

Genes (9): BV6_143630_EESW, BV5_114450_FJQU, BV8_187490_PAWM, BV1_012490_RXMF, BV1_010010_ZQAP, BV1_000940_RDQX, BV9_217040_NMTF, BV4_097150_XTNP, BV1_001220_NYWA

This is the pathway L-histidine biosynthesis

Identifier: HISTSYN-PWY
Pathway class: L-histidine Biosynthesis
Linked pathways: 5-amino-1-(5-phospho-D-ribosyl)imidazole-4-carboxamide -> Inosine-5'-phosphate Biosynthesis; 5-phospho-α-D-ribose 1-diphosphate -> PRPP biosynthesis
Evidence in the reference record: experimental

Summary (from the reference record of this pathway):
The pathway in plants is essentially the same as that operating in microorganisms. However, there are a few noteworthy differences between the plant enzymes and the microbial enzymes: 1) the second and third steps are catalyzed by a single bifunctional enzyme in plants. 2) the fifth step, conversion of phosphoribulosylformimino-AICAR-phosphate (BBM III) to D-erythro-1-(imidazol-4-yl)-glycerol 3-phosphate (IGP) and 5-amino-1-(5-phospho-D-ribosyl)imidazole-4-carboxamide (AICAR), requires two catalytic functions, including the transfer of an amide from L-glutamine, and a cyclization reaction. In prokaryotes, these two catalytic activities are encoded by two genes whose proteins form a complex. In yeast and plants, this conversion is catalyzed by a bifunctional enzyme. 3) like the yeast enzyme but unlike the E. coli enzyme, the plant imidazoleglycerol-phosphate dehydratase is a monofunctional enzyme lacking the histidinol phosphatase activity. In all organisms operating the pathway, the enzyme catalyzing the first step is feedback-inhibited by L-histidine. In plants, the entire pathway is located inside the chloroplast. Plant histidine biosynthesis has been recently reviewed in [PMID 16547652]. The overall level of histidine present in Arabidopsis plants seems to be controlled by the activity of the first enzyme in the pathway because overexpression of either AT1G58080 or AT1G09795 increases the total free histidine content measured in the rosette leaves of Arabidopsis plants. Meanwhile, overexpression of seven downstream genes in the pathway fails to increase the histidine levels [PMID 19486323].
